MapMan bin: Cellular respiration > oxidative phosphorylation > cytochrome c oxidase complex > accessory assembly components > component SURF1
Species: Coffea canephora
Database: MapMan bin assignment (PLAZA 5.0)
Identifier: 2.4.5.2.8
Parent bin: Cellular respiration > oxidative phosphorylation > cytochrome c oxidase complex > accessory assembly components

Genes assigned to this bin (1):
- Cc04_g06090
